L-methionine biosynthesis via salvage pathway in Mycobacterium novum

Class: Amino-acid biosynthesis. Proteins placed by automatic annotation (unreviewed entries).

Sub-pathway: S-methyl-5-thio-alpha-D-ribose 1-phosphate from S-methyl-5'-thioadenosine (phosphorylase route)
Step 1 of 1: S-methyl-5'-thioadenosine phosphorylase (EC 2.4.2.28). Genes: mtnP (MNVM_12900, A0A7I7JLK7)
  S-methyl-5'-thioadenosine + phosphate = 5-(methylsulfanyl)-alpha-D-ribose 1-phosphate + adenine [RHEA:11852]
